Nitrogen metabolism in Deinococcus wulumuqiensis R13
Subsystem of EMBL GEMs Deinococcus wulumuqiensis R13, a genome-scale metabolic model of Deinococcus wulumuqiensis R13. It holds 5 reactions and 3 genes.
The model file names no subsystems; reactions are grouped by the subsystem or pathway that their identifiers have in BiGG, VMH, KEGG or MetaCyc, so a group may be only a fragment of its pathway.

1. GLYCL 2, EC 2.1.2.10
   CO2 + 5,10-Methylenetetrahydrofolate + NADH + Ammonium → Glycine + NAD+ + 5,6,7,8-Tetrahydrofolate  (cytosol)
   Genes: WP_017870207.1

2. Carboxylic acid dissociation
   CO2 + H2O ⇌ Carbonic acid  (cytosol)
   Genes: WP_017871198.1

3. Nitric oxide dioxygenase, EC 1.14.12.17
   NADH + 2 Nitric oxide + 2 O2 → H+ + NAD+ + 2 Nitrate  (cytosol)
   Genes: WP_025567286.1

4. Nitric oxide dioxygenase, EC 1.14.12.17
   NADPH + 2 Nitric oxide + 2 O2 → H+ + NADP+ + 2 Nitrate  (cytosol)
   Genes: WP_025567286.1

5. Nitrite Reductase (Ubiquinole-8, periplasm)
   3 Ubiquinol-8 [cytosol] + 2 H+ [periplasm] + Nitrite [periplasm] → 3 Ubiquinone-8 [cytosol] + 2 H2O [periplasm] + Ammonium [periplasm]

Genes: WP_017870207.1, WP_017871198.1, WP_025567286.1